N(7)-methylguanine-tRNA biosynthesis in Phytopseudomonas argentinensis

Class: tRNA modification. Proteins placed by automatic annotation (unreviewed entries).

Member: tRNA (guanine(46)-N(7))-methyltransferase (EC 2.1.1.33). Genes: trmB (SAMN05216602_3575, A0A1I3MN55)
  guanosine(46) in tRNA + S-adenosyl-L-methionine = N(7)-methylguanosine(46) in tRNA + S-adenosyl-L-homocysteine [RHEA:42708]
